UDP-alpha-D-xylose biosynthesis in Powellomyces hirtus

Class: Nucleotide-sugar biosynthesis. Proteins placed by automatic annotation (unreviewed entries).

Sub-pathway: UDP-alpha-D-xylose from UDP-alpha-D-glucuronate
Step 1 of 1: UDP-glucuronate decarboxylase (EC 4.1.1.35). Genes: PhCBS80983_g02646 (A0A507E720)
  UDP-alpha-D-glucuronate + H(+) = UDP-alpha-D-xylose + CO2 [RHEA:23916]
